Terpenoid backbone biosynthesis in Streptococcus bovis ATCC 700338
Subsystem of AGORA2 Streptococcus bovis ATCC 700338, a genome-scale metabolic model of Streptococcus bovis ATCC 700338, version 2.01. It holds 8 reactions and 2 genes.

1. 1-deoxy-D-xylulose 5-phosphate synthase (DXPS), EC 4.1.3.37
   Glyceraldehyde 3-phosphate + H+ + Pyruvate => CO2 + 1-deoxy-D-xylulose 5-phosphate  (cytosol)
   Genes: 864569.5.738.peg

2. 1-deoxy-D-xylulose reductoisomerase (DXPRIi), EC 1.1.1.267
   1-deoxy-D-xylulose 5-phosphate + H+ + NADPH => 2-C-methyl-D-erythritol 4-phosphate + NADP+  (cytosol)

3. 2-C-methyl-D-erythritol 4-phosphate cytidylyltransferase (MEPCT), EC 2.7.7.60
   2-C-methyl-D-erythritol 4-phosphate + CTP + H+ => 4-(cytidine 5-diphospho)-2-C-methyl-D-erythritol + Diphosphate  (cytosol)

4. 4-(cytidine 5-diphospho)-2-C-methyl-D-erythritol kinase (CDPMEK), EC 2.7.1.148
   4-(cytidine 5-diphospho)-2-C-methyl-D-erythritol + ATP => 2-phospho-4-(cytidine 5-diphospho)-2-C-methyl-D-erythritol + ADP + H+  (cytosol)
   Genes: HMPREF9319_RS00340

5. 2-C-methyl-D-erythritol 2,4-cyclodiphosphate synthase (MECDPS), EC 4.6.1.12
   2-phospho-4-(cytidine 5-diphospho)-2-C-methyl-D-erythritol => 2-C-methyl-D-erythritol 2,4-cyclodiphosphate + CMP  (cytosol)

6. 2C-methyl-D-erythritol 2,4 cyclodiphosphate dehydratase (MECDPDH2), EC 1.17.7.1
   2-C-methyl-D-erythritol 2,4-cyclodiphosphate + NADH => 1-hydroxy-2-methyl-2-(E)-butenyl 4-diphosphate + H2O + NAD+  (cytosol)

7. 1-hydroxy-2-methyl-2-(E)-butenyl 4-diphosphate reductase (dmpp) (DMPPS), EC 1.17.1.2
   1-hydroxy-2-methyl-2-(E)-butenyl 4-diphosphate + H+ + NADH => Dimethylallyl diphosphate + H2O + NAD+  (cytosol)

8. all-trans-Heptaprenyltransferase (HETT), EC 2.5.1.90
   all-trans-Heptaprenyl diphosphate + Isopentenyl diphosphate => all-trans-Octaprenyl diphosphate + Diphosphate  (cytosol)

Genes: HMPREF9319_RS00340, 864569.5.738.peg